Organism: Actinidia chinensis

Inferred computationally, by protein orthology, from the curated rice pathway; names of forms and residue numbers follow that pathway's proteins.

Steps, following the curated links (steps without a link are placed after those that make their inputs):

1. Conversion of L-Phe into phenylpyruvate utilizing 2-oxo-glutarate
L-Phe + 2OG → L-Glu + phenylpyruvate
Compartment: cytosol
Where:
  L-Phe = L-phenylalanine zwitterion
  2OG = 2-oxoglutarate(2-)
  L-Glu = L-glutamate(1-)
  phenylpyruvate = keto-phenylpyruvic acid

2. Conversion of cytosolic phenylpyruvate into phenylacetaldehyde
phenylpyruvate → CO2 + Phenylacetaldehyde
Compartment: cytosol
Enzyme or catalyst: Homologues of PDC2, phenylpyruvate decarboxylase activity (EC 4.1.1.43)
Where:
  Homologues of PDC2 = any of CEY00_Acc25802, CEY00_Acc01807, CEY00_Acc16811
Follows, from another pathway: aromatic amino acid transferase
Followed by: step 3

3. Conversion of cytosolic phenylacetaldehyde into phenylethanol
Phenylacetaldehyde + NADH → NAD+ + 2-phenylethanol
Compartment: cytosol
Enzyme or catalyst: Homologues of ADH, alcohol dehydrogenase (NAD+) activity (EC 1.1.1.1)
Where:
  Homologues of ADH = any of CEY00_Acc11566, CEY00_Acc12273

Members (5): CEY00_Acc01807, CEY00_Acc11566, CEY00_Acc12273, CEY00_Acc16811, CEY00_Acc25802

These steps make up the pathway: Phenylalanine degradation III
Plant Reactome R-ACH-1119267; GO: L-phenylalanine catabolic process (GO:0006559)

Part of: Amino acid catabolism